Cell cycle organisation > cytokinesis > endoplasmic reticulum (ER) reorganisation > ER body formation factor (NAIP)
Oropetium thomaeum, MapMan bin assignment (PLAZA 5.0)

Identifier: 13.4.5.4
Parent bin: Cell cycle organisation > cytokinesis > endoplasmic reticulum (ER) reorganisation

Genes assigned to this bin (4):
Ot_Chr3_g12642, Ot_Chr4_g08273, Ot_Chr5_gn36010, Ot_Chr6_g01693
